# Glycerophospholipid metabolism - Gordonia terrae
KEGG pathway gta00564
Organism: Gordonia terrae (Prokaryotes > Bacteria > Actinomycetota > Gordonia)
The steps and any description are KEGG's general ones. This genome's genes are matched to them by orthology.
Class: Metabolism > Lipid metabolism

## Phosphatidylethanolamine (PE) biosynthesis, PA => PS => PE (module M00093, complete in this genome)
1) Phosphatidate => CDP-diacylglycerol. CTP + Phosphatidate <=> Diphosphate + CDP-diacylglycerol (R01799, EC 2.7.7.41). Catalysed by phosphatidate cytidylyltransferase: BCM27_10960.
2) CDP-diacylglycerol => Phosphatidylserine. CDP-diacylglycerol + L-Serine <=> CMP + Phosphatidylserine (R01800, EC 2.7.8.8). Catalysed by CDP-diacylglycerol---serine O-phosphatidyltransferase: BCM27_03470.
3) Phosphatidylserine => Phosphatidylethanolamine. Phosphatidylserine <=> Phosphatidylethanolamine + CO2 (R02055, EC 4.1.1.65). Catalysed by phosphatidylserine decarboxylase: BCM27_03475.

## Further reactions
- 1,2-Diacyl-sn-glycerol => Phosphatidate. ATP + 1,2-Diacyl-sn-glycerol <=> ADP + Phosphatidate (R02240, EC 2.7.1.107). Catalysed by diacylglycerol kinase (ATP): BCM27_25110.
- sn-Glycero-3-phosphocholine => sn-Glycerol 3-phosphate + Choline. sn-Glycero-3-phosphocholine + H2O <=> Choline + sn-Glycerol 3-phosphate (R01030, EC 3.1.4.46). Catalysed by glycerophosphoryl diester phosphodiesterase: BCM27_01295.
- sn-Glycerol 3-phosphate <=> Glycerone phosphate. sn-Glycerol 3-phosphate + NAD+ <=> Glycerone phosphate + NADH + H+ (R00842, EC 1.1.1.94). Catalysed by glycerol-3-phosphate dehydrogenase (NAD(P)+): BCM27_16530.
- 1-Acyl-sn-glycerol 3-phosphate => Phosphatidate. Phosphatidate + CoA <=> 1-Acyl-sn-glycerol 3-phosphate + Acyl-CoA (R02241, EC 2.3.1.51). Catalysed by 1-acyl-sn-glycerol-3-phosphate acyltransferase: BCM27_00260, BCM27_15565.
- sn-Glycerol 3-phosphate <=> Glycerone phosphate. sn-Glycerol 3-phosphate + NADP+ <=> Glycerone phosphate + NADPH + H+ (R00844, EC 1.1.1.94). Catalysed by glycerol-3-phosphate dehydrogenase (NAD(P)+): BCM27_16530.
- sn-Glycerol 3-phosphate <=> Glycerone phosphate. sn-Glycerol 3-phosphate + FAD <=> Glycerone phosphate + FADH2 (R00848, EC 1.1.5.3). Catalysed by glycerol-3-phosphate dehydrogenase: BCM27_09285, BCM27_25100.
- sn-Glycerol 3-phosphate => 1-Acyl-sn-glycerol 3-phosphate. sn-Glycerol 3-phosphate + Acyl-CoA <=> 1-Acyl-sn-glycerol 3-phosphate + CoA (R00851, EC 2.3.1.15). Catalysed by glycerol-3-phosphate O-acyltransferase: BCM27_24070.
- Ethanolamine <=> Acetaldehyde. Ethanolamine <=> Acetaldehyde + Ammonia (R00749, EC 4.3.1.7). Catalysed by ethanolamine ammonia-lyase large subunit: BCM27_01690, BCM27_15040; ethanolamine ammonia-lyase small subunit: BCM27_01685, BCM27_15045.
- sn-Glycero-3-phosphoethanolamine => Ethanolamine + sn-Glycerol 3-phosphate. sn-Glycero-3-phosphoethanolamine + H2O <=> Ethanolamine + sn-Glycerol 3-phosphate (R01470, EC 3.1.4.46). Catalysed by glycerophosphoryl diester phosphodiesterase: BCM27_01295.
- CDP-diacylglycerol => Phosphatidate. CDP-diacylglycerol + H2O <=> CMP + Phosphatidate (R01797, EC 3.6.1.26). Catalysed by CDP-diacylglycerol pyrophosphatase: BCM27_19670.
- CDP-diacylglycerol => Phosphatidylglycerophosphate. CDP-diacylglycerol + sn-Glycerol 3-phosphate <=> CMP + Phosphatidylglycerophosphate (R01801, EC 2.7.8.5). Catalysed by CDP-diacylglycerol---glycerol-3-phosphate 3-phosphatidyltransferase: BCM27_11340.
- CDP-diacylglycerol + Phosphatidylglycerol => Cardiolipin. Phosphatidylglycerol + CDP-diacylglycerol <=> Cardiolipin + CMP (R02030, EC 2.7.8.41). Catalysed by cardiolipin synthase (CMP-forming): BCM27_14065.

## Modules complete in this genome
- Phosphatidylethanolamine (PE) biosynthesis, PA => PS => PE (M00093)
